Myo-inositol biosynthesis in Paenibacillus silvestris

Class: Polyol metabolism. Proteins placed by automatic annotation (unreviewed entries).

Sub-pathway: myo-inositol from D-glucose 6-phosphate
Step 2 of 2: inositol-phosphate phosphatase (EC 3.1.3.25). Genes: GQF01_31540 (A0A6L8VBE4)
  a myo-inositol phosphate + H2O = myo-inositol + phosphate [RHEA:24056]
